# Amino sugar and nucleotide sugar metabolism - Flavobacterium sangjuense
KEGG pathway fsn00520
Organism: Flavobacterium sangjuense (Prokaryotes > Bacteria > Bacteroidota > Flavobacterium)
The steps and any description are KEGG's general ones. This genome's genes are matched to them by orthology.
Class: Metabolism > Glycan biosynthesis and metabolism

## GDP-Man biosynthesis, Fru-6P => GDP-Man (module M01000, complete in this genome)
(1) D-Fructose 6-phosphate <=> D-Mannose 6-phosphate. D-Mannose 6-phosphate <=> D-Fructose 6-phosphate (R00772, EC 5.3.1.8). Catalysed by mannose-6-phosphate isomerase: manA (GS03_01450).
(2) D-Mannose 6-phosphate <=> D-Mannose 1-phosphate (R01818, EC 5.4.2.8). Catalysed by phosphomannomutase: algC (GS03_01258).
(3) D-Mannose 1-phosphate <=> GDP-mannose. GTP + D-Mannose 1-phosphate <=> Diphosphate + GDP-mannose (R00885, EC 2.7.7.13). Catalysed by mannose-1-phosphate guanylyltransferase: algA (GS03_01141).

## UDP-Gal biosynthesis, Gal => UDP-Gal (module M00554, complete in this genome)
(1) alpha-D-Galactose => alpha-D-Galactose 1-phosphate. ATP + alpha-D-Galactose <=> ADP + alpha-D-Galactose 1-phosphate (R01092, EC 2.7.1.6). Catalysed by galactokinase: galK (GS03_00731).
(2) alpha-D-Galactose 1-phosphate <=> UDP-alpha-D-galactose. UDP-glucose + alpha-D-Galactose 1-phosphate <=> D-Glucose 1-phosphate + UDP-alpha-D-galactose (R00955, EC 2.7.7.12). Catalysed by UDPglucose--hexose-1-phosphate uridylyltransferase: galT (GS03_00730).

## UDP-GlcA/GalA biosynthesis, UDP-Glc => UDP-GlcA => UDP-GalA (module M00999, complete in this genome)
(1) UDP-glucose => UDP-glucuronate. UDP-glucose + H2O + 2 NAD+ <=> UDP-glucuronate + 2 NADH + 2 H+ (R00286, EC 1.1.1.22). Catalysed by UDPglucose 6-dehydrogenase: rkpK (GS03_01355).
(2) UDP-glucuronate <=> UDP-D-galacturonate (R01385, EC 5.1.3.6). Catalysed by UDP-glucuronate 4-epimerase: wbgU_2 (GS03_01369).

## UDP-MurNAc biosynthesis, Fru-6P => UDP-MurNAc (module M00995, partly present)
(1) D-Fructose 6-phosphate => D-Glucosamine 6-phosphate. L-Glutamine + D-Fructose 6-phosphate <=> L-Glutamate + D-Glucosamine 6-phosphate (R00768, EC 2.6.1.16). Catalysed by glutamine---fructose-6-phosphate transaminase (isomerizing): glmS (GS03_00793).
(2) D-Glucosamine 6-phosphate <=> alpha-D-Glucosamine 1-phosphate. Reaction R02060. No gene is listed for this step.
(3) alpha-D-Glucosamine 1-phosphate => N-Acetyl-alpha-D-glucosamine 1-phosphate. Reaction R05332. No gene is listed for this step.
(4) N-Acetyl-alpha-D-glucosamine 1-phosphate => UDP-N-acetyl-alpha-D-glucosamine. Reaction R00416. No gene is listed for this step.
(5) UDP-N-acetyl-alpha-D-glucosamine => UDP-N-acetyl-3-(1-carboxyvinyl)-D-glucosamine. Phosphoenolpyruvate + UDP-N-acetyl-alpha-D-glucosamine <=> UDP-N-acetyl-3-(1-carboxyvinyl)-D-glucosamine + Orthophosphate (R00660, EC 2.5.1.7). Catalysed by UDP-N-acetylglucosamine 1-carboxyvinyltransferase: murA (GS03_00014).
(6) UDP-N-acetyl-3-(1-carboxyvinyl)-D-glucosamine => UDP-N-acetylmuramate. UDP-N-acetylmuramate + NAD+ <=> UDP-N-acetyl-3-(1-carboxyvinyl)-D-glucosamine + NADH + H+ (R03191, EC 1.3.1.98). Catalysed by UDP-N-acetylmuramate dehydrogenase: murB (GS03_01662). Alternatively: UDP-N-acetylmuramate + NADP+ <=> UDP-N-acetyl-3-(1-carboxyvinyl)-D-glucosamine + NADPH + H+ (R03192, EC 1.3.1.98). Catalysed by UDP-N-acetylmuramate dehydrogenase: murB.

## Further reactions
1,6-Anhydro-N-acetyl-beta-muramate => N-Acetylmuramic acid 6-phosphate. ATP + 1,6-Anhydro-N-acetyl-beta-muramate + H2O <=> ADP + N-Acetylmuramic acid 6-phosphate (R12755, EC 2.7.1.170). Catalysed by anhydro-N-acetylmuramic acid kinase: anmK (GS03_01128).
alpha-D-Glucose 6-phosphate <=> D-Glucose 1-phosphate. D-Glucose 1-phosphate <=> alpha-D-Glucose 6-phosphate (R00959, EC 5.4.2.2). Catalysed by phosphoglucomutase: pgcA (GS03_02683).
UDP-glucose <=> UDP-alpha-D-galactose (R00291, EC 5.1.3.2). Catalysed by UDP-glucose 4-epimerase: galE (GS03_00253).
UDP-N-acetyl-alpha-D-glucosamine <=> UDP-N-acetyl-D-galactosamine (R00418, EC 5.1.3.7). Catalysed by UDP-N-acetylglucosamine/UDP-N-acetyl-alpha-D-glucosaminouronate 4-epimerase: wbgU_1 (GS03_01354).
UDP-N-acetyl-alpha-D-glucosamine <=> UDP-N-acetyl-D-mannosamine (R00420, EC 5.1.3.14). Catalysed by UDP-N-acetylglucosamine 2-epimerase (non-hydrolysing): wbpI (GS03_00620).
Chitobiose => N-Acetyl-D-glucosamine. Chitobiose + H2O <=> 2 N-Acetyl-D-glucosamine (R00022, EC 3.2.1.52). Catalysed by hexosaminidase: GS03_01016.
N-Acetylmuramic acid 6-phosphate <=> N-Acetyl-D-glucosamine 6-phosphate. (R)-Lactate + N-Acetyl-D-glucosamine 6-phosphate <=> N-Acetylmuramic acid 6-phosphate + H2O (R08555, EC 4.2.1.126). Catalysed by N-acetylmuramic acid 6-phosphate etherase: murQ (GS03_01837).
alpha-D-Glucose 6-phosphate <=> beta-D-Fructose 6-phosphate (R02740, EC 5.3.1.9). Catalysed by glucose-6-phosphate isomerase: pgi (GS03_00493).
alpha-D-Glucose 6-phosphate <=> D-Fructose 6-phosphate (R13199, EC 5.3.1.9). Catalysed by glucose-6-phosphate isomerase: pgi.
D-Glucose 1-phosphate <=> ADP-glucose. ATP + D-Glucose 1-phosphate <=> Diphosphate + ADP-glucose (R00948, EC 2.7.7.27). Catalysed by glucose-1-phosphate adenylyltransferase: glgC (GS03_02617).
GDP-mannose <=> GDP-L-galactose (R00889, EC 5.1.3.18). Catalysed by GDP-D-mannose 3', 5'-epimerase: chmD (GS03_00615).
GDP-mannose <=> GDP-L-gulose (R07672, EC 5.1.3.18). Catalysed by GDP-D-mannose 3', 5'-epimerase: chmD.

## Other genes on the map
siaA (GS03_01395): UDP-N-acetylglucosamine 2-epimerase [K08068; EC 3.2.1.183]
legI (GS03_01394): N,N'-diacetyllegionaminic acid synthase [K01654; EC 2.5.1.56]
wbpA (GS03_01356): UDP-N-acetyl-D-glucosamine 6-dehydrogenase [K02474; EC 1.1.1.136, 1.1.1.-]
wbpE (GS03_00254): UDP-2-acetamido-2-deoxy-3-oxo-D-glucuronate aminotransferase [K13017; EC 2.6.1.98]

## Modules complete in this genome
UDP-Gal biosynthesis, Gal => UDP-Gal (M00554)
UDP-GlcA/GalA biosynthesis, UDP-Glc => UDP-GlcA => UDP-GalA (M00999)
GDP-Man biosynthesis, Fru-6P => GDP-Man (M01000)
